Propanoate degradation in Neiella marina

Class: Organic acid metabolism. Proteins placed by automatic annotation (unreviewed entries).

Member: aconitate hydratase (EC 4.2.1.3); 2-methylisocitrate dehydratase (EC 4.2.1.99). Genes: GCM10011369_07150 (A0A8J2U2U7)
  citrate = D-threo-isocitrate [RHEA:10336]
  (2S,3R)-3-hydroxybutane-1,2,3-tricarboxylate = 2-methyl-cis-aconitate + H2O [RHEA:17941]
